LPS lipid A biosynthesis in Petrocella atlantisensis

Class: Bacterial outer membrane biogenesis. Proteins placed by automatic annotation (unreviewed entries).

Member: UDP-N-acetylglucosamine diphosphorylase (EC 2.7.7.23); glucosamine-1-phosphate N-acetyltransferase (EC 2.3.1.157). Genes: glmU (PATL70BA_1682, A0A3P7S517)
  N-acetyl-alpha-D-glucosamine 1-phosphate + UTP + H(+) = UDP-N-acetyl-alpha-D-glucosamine + diphosphate [RHEA:13509]
  alpha-D-glucosamine 1-phosphate + acetyl-CoA = N-acetyl-alpha-D-glucosamine 1-phosphate + CoA + H(+) [RHEA:13725]
